IMP biosynthesis via salvage pathway in Mangrovibacillus cuniculi

Class: Purine metabolism. Proteins placed by automatic annotation (unreviewed entries).

Sub-pathway: IMP from hypoxanthine
Step 1 of 1: hypoxanthine phosphoribosyltransferase (EC 2.4.2.8). Genes: hpt (G8O30_14050, A0A7S8HGN9)
  IMP + diphosphate = hypoxanthine + 5-phospho-alpha-D-ribose 1-diphosphate [RHEA:17973]
  GMP + diphosphate = guanine + 5-phospho-alpha-D-ribose 1-diphosphate [RHEA:25424]
